Organism: Calamus simplicifolius
Source: MapMan bin assignment (PLAZA 5.0)

Genes assigned to this bin (2):
- CALSI_Maker00014830
- CALSI_Maker00020742

MapMan bin: Cell cycle organisation > germline development > male germ cell division > regulatory factor (DAZ)
Identifier: 13.7.1.2
Parent bin: Cell cycle organisation > germline development > male germ cell division
